Pathway: Tyrosine metabolism - Desulfotalea psychrophila
KEGG pathway dps00350
Organism: Desulfotalea psychrophila (Prokaryotes > Bacteria > Thermodesulfobacteriota > Desulfotalea)
The steps and any description are KEGG's general ones. This genome's genes are matched to them by orthology.
Class: Metabolism > Amino acid metabolism

[Reactions]
  L-Tyrosine <=> 3-(4-Hydroxyphenyl)pyruvate. L-Tyrosine + 2-Oxoglutarate <=> 3-(4-Hydroxyphenyl)pyruvate + L-Glutamate (R00734, EC 2.6.1.1, 2.6.1.57, 2.6.1.9). Catalysed by histidinol-phosphate aminotransferase: DP0642; aromatic-amino-acid transaminase: DP0617; aspartate aminotransferase: DP2938.
  3,4-Dihydroxyphenylethyleneglycol <=> 3,4-Dihydroxymandelaldehyde. 3,4-Dihydroxyphenylethyleneglycol + NAD+ <=> 3,4-Dihydroxymandelaldehyde + NADH + H+ (R04880, EC 1.1.1.1). Catalysed by alcohol dehydrogenase: DP0955; alcohol dehydrogenase: DP0950, DP0951, DP0952.
